Pathway: Glycerolipid metabolism - Hymenobacter psoromatis
KEGG pathway hyp00561
Organism: Hymenobacter psoromatis (Prokaryotes > Bacteria > Bacteroidota > Hymenobacter)
Derived from the reference map by orthology, which does not show that the pathway is active here.
Class: Metabolism > Lipid metabolism

## Reactions
  1-Acyl-sn-glycerol 3-phosphate => Phosphatidate. Phosphatidate + CoA <=> 1-Acyl-sn-glycerol 3-phosphate + Acyl-CoA (R02241, EC 2.3.1.51). Catalysed by 1-acyl-sn-glycerol-3-phosphate acyltransferase: A0257_09910.
  Acyl phosphate + sn-Glycerol 3-phosphate => 1-Acyl-sn-glycerol 3-phosphate. Acyl phosphate + sn-Glycerol 3-phosphate <=> 1-Acyl-sn-glycerol 3-phosphate + Orthophosphate (R12241, EC 2.3.1.275). Catalysed by acyl phosphate:glycerol-3-phosphate acyltransferase: A0257_08855.
  1,2-Diacyl-sn-glycerol => Phosphatidate. ATP + 1,2-Diacyl-sn-glycerol <=> ADP + Phosphatidate (R02240, EC 2.7.1.107). Catalysed by diacylglycerol kinase (ATP): A0257_20235; diacylglycerol kinase (ATP): A0257_00010.
  1,2-Diacyl-sn-glycerol => 3-D-Glucosyl-1,2-diacylglycerol. UDP-glucose + 1,2-Diacyl-sn-glycerol <=> UDP + 3-D-Glucosyl-1,2-diacylglycerol (R02689, EC 2.4.1.336). Catalysed by 1,2-diacylglycerol 3-beta-glucosyltransferase: A0257_00425.
  D-Glyceraldehyde <=> D-Glycerate. D-Glyceraldehyde + NAD+ + H2O <=> D-Glycerate + NADH + H+ (R01752, EC 1.2.1.3). Catalysed by aldehyde dehydrogenase (NAD+): A0257_13680.
  Glycerol <=> D-Glyceraldehyde. Glycerol + NADP+ <=> D-Glyceraldehyde + NADPH + H+ (R01041, EC 1.1.1.2). Catalysed by alcohol dehydrogenase (NADP+): A0257_07670, A0257_06010.
  Acyl-[acyl-carrier protein] => Acyl phosphate. Acyl-[acyl-carrier protein] + Orthophosphate <=> Acyl phosphate + Acyl-carrier protein (R12240, EC 2.3.1.274). Catalysed by phosphate acyltransferase: A0257_05510.
